Organism: Yersinia ruckeri. Proteins placed by automatic annotation (unreviewed entries).

Sub-pathway: sn-glycerol 3-phosphate from glycerol
Step 1 of 1: glycerol kinase (EC 2.7.1.30). Genes: glpK (NCTC10476_02191, A0A085U3M7)
  glycerol + ATP = sn-glycerol 3-phosphate + ADP + H(+) [RHEA:21644]

Sub-pathway: glycerone phosphate from sn-glycerol 3-phosphate (anaerobic route)
Step 1 of 1: glycerol-3-phosphate dehydrogenase (EC 1.1.5.3). Genes: glpA (NCTC10476_02307, A0A085U6H6), glpB (NCTC10476_02308, A0A0A8VND5)
  a quinone + sn-glycerol 3-phosphate = dihydroxyacetone phosphate + a quinol [RHEA:18977]

Pathway: glycerol degradation via glycerol kinase pathway (polyol metabolism) in Yersinia ruckeri.
